Vesicle trafficking > post-Golgi trafficking > vesicle tethering > RAB-GTPase activities > G-class RAB GTPase
Zea mays, MapMan bin assignment (PLAZA 5.0)

Identifier: 22.3.4.1.7
Parent bin: Vesicle trafficking > post-Golgi trafficking > vesicle tethering > RAB-GTPase activities

Genes assigned to this bin (5):
- LOC100383121 (uncharacterized LOC100383121)
- LOC100283666 (uncharacterized LOC100283666)
- LOC100193973 (uncharacterized LOC100193973)
- LOC103630662 (ras-related protein Rab7)
- LOC100272622 (Ras-related protein RABG3f)
